glutathione degradation

Organism: Zea mays CML52
Source: MaizeGDB_E2P2_CML52 E2P2 pathway table (computationally predicted pathway/genome database)

Identifier: PWYQT-4432
Pathway class: Cofactor, Carrier, and Vitamin Degradation
Linked pathways: glutathione -> glutathione biosynthesis
Evidence in the reference record: computational, experimental
References: PMID 12620619, 11169096, 11672438

Summary (from the reference record of this pathway):
General background: The tripeptide thiol glutathione (GSH; L-γ-glutamyl-L-cysteinylglycine) is ubiquitous in the vast majority of organisms. It is considered the most abundant low-molecular weight plant thiol reaching concentrations up to 2-3 mM in the cytoplasm [PMID 11489184]. In plants glutathione is linked to many processes, particularly to such involved in protection against a variety of environmental stresses [PMID 15308753]. While the glutathione biosynthesis is well investigated the degradation of glutathione and its physiological role in plants remains less well understood. However, the homeostasis of glutathione appears to be crucial for many pathways including those involved in cellular defense and sulfur metabolism [PMID 11997376]. In contrary to the biosynthesis of glutathione that takes place in the cytoplasma [PMID 15610346] the degradation of glutathione has been shown to occur in the apoplastic space [PMID 17316175] and/or the vacuole [PMID 17316176] indicating a rescue mechanism of valuable compounds. Therefore the degradation of glutathione has been proposed as a mean to provide for the γ-glutamyl cycle, hence forming γ-glutamyl amino acids that can be recycled and transferred back into the cell. The ability of γ-glutamyltransferases (GGT's) to transfer the γ-glutamyl group of glutathione to a diversity of acceptors [PMID 2868390] provides the metabolic tool to both degrade glutathione and form a variety of γ-glutamyl amino acid and cysteinylglycine. It has been proposed that GGT's may contribute to xenobiotics metabolism by processing the sequestration and further metabolism of glutathione conjugates [PMID 17316176] similar to the detoxifying role of GHS S-transferases forming less reactive or storage conjugates [PMID 16665956] [PMID 15012285]. About the pathway: The degradation of glutathione in this pathway is carried out by two enzymes, the γ-glutamyltransferase (syn. γ-glutamyl transpeptidase) and an extracellular dipeptidase that has not yet been characterized in Arabidopsis. As a result the amino acids L-glutamate, L-cystein and glycine are released from glutathione. The first and key-enzymatic step is the cleavage of the γ-peptide bond between glutamate and cysteine within the glutathione molecule. The only enzyme known to catalyze this step, i.e. γ-glutamyltransferase has been identified in Arabidopsis thaliana as a small gene family of four members (GGT1 - 4). While GGT1 - 3 have been shown to exhibit γ-glutamyltransferase activity the fourth member (GGT4, At1g69820) is considered a pseudogene [PMID 17316175]. The three GGT's identified in Arabidopsis are specifically expressed in different tissues indicating a non-redundant role of glutathione degradation within the plants. The apoplastic GGT1 is mostly active in vascular tissues such as phloem and does not overlap with the second apoplastic GGT2 that is limited to developing siliques [PMID 17316175]. The remaining GGT3 has been shown to be active in the central vacuole, thus covering a different part of the cell for glutathione degradation [PMID 17316176]. For all three GGT's (beside the degradation of glutathione) various involvements in cell processes have been proposed such as mitigating oxidative stress by metabolizing oxidized glutathione (GSSG) (GGT1), γ-glutamyl cycle and the formation of γ-glutamyl amino acids (GGT2) and contribution to xenobiotics metabolism (GGT3) but overall the physiological function of the GGT enzymes in plants remains largely unknown.

Steps:
1. glutathione + H2O => L-cysteinylglycine + L-glutamate (EC 2.3.2.2; RXNQT-4143)
   enzyme: gamma-glutamyltransferase, encoded by Zm00019ab078530, Zm00019ab114760, Zm00019ab286260, Zm00019ab286320, Zm00019ab323920

Genes (5): Zm00019ab078530, Zm00019ab114760, Zm00019ab286260, Zm00019ab286320, Zm00019ab323920
